Organism: Kitasatospora cheerisanensis KCTC 2395. Proteins placed by automatic annotation (unreviewed entries).

Sub-pathway: L-leucine from 3-methyl-2-oxobutanoate
Step 1 of 4: 2-isopropylmalate synthase (EC 2.3.3.13). Genes: leuA (KCH_26890, A0A066YV83)
  3-methyl-2-oxobutanoate + acetyl-CoA + H2O = (2S)-2-isopropylmalate + CoA + H(+) [RHEA:21524]
Step 2 of 4: 3-isopropylmalate dehydratase (EC 4.2.1.33). Genes: leuC (KCH_51790, A0A066YNF9), leuD (KCH_51810, A0A066YYL9)
  (2R,3S)-3-isopropylmalate = (2S)-2-isopropylmalate [RHEA:32287]
Step 3 of 4: 3-isopropylmalate dehydrogenase (EC 1.1.1.85). Genes: leuB (KCH_51610, A0A066YYK0)
  (2R,3S)-3-isopropylmalate + NAD(+) = 4-methyl-2-oxopentanoate + CO2 + NADH [RHEA:32271]
Step 4 of 4: branched-chain-amino-acid transaminase (EC 2.6.1.42). Genes: KCH_51620 (A0A066YY55)
  L-leucine + 2-oxoglutarate = 4-methyl-2-oxopentanoate + L-glutamate [RHEA:18321]
  L-isoleucine + 2-oxoglutarate = (S)-3-methyl-2-oxopentanoate + L-glutamate [RHEA:24801]
  L-valine + 2-oxoglutarate = 3-methyl-2-oxobutanoate + L-glutamate [RHEA:24813]
Step 4 of 4: branched-chain-amino-acid transaminase (EC 2.6.1.42). Genes: ilvE (KCH_29530, A0A066YVV4)
  L-isoleucine + 2-oxoglutarate = (S)-3-methyl-2-oxopentanoate + L-glutamate [RHEA:24801]
  L-valine + 2-oxoglutarate = 3-methyl-2-oxobutanoate + L-glutamate [RHEA:24813]
  L-leucine + 2-oxoglutarate = 4-methyl-2-oxopentanoate + L-glutamate [RHEA:18321]

Pathway: L-leucine biosynthesis (amino-acid biosynthesis) in Kitasatospora cheerisanensis KCTC 2395.
